A KEGG organism pathway
Organism: Metabacillus endolithicus (Prokaryotes > Bacteria > Bacilli > Metabacillus)
Genes are placed on KEGG's reference pathway by orthology. The organism may not use every step.

## Reaction sequence 1 (genes listed for only part of it)
1) trans,trans-Farnesyl diphosphate => Presqualene diphosphate. 2 trans,trans-Farnesyl diphosphate <=> Diphosphate + Presqualene diphosphate (R00702, EC 2.5.1.96). Catalysed by 4,4'-diapophytoene synthase: MVE64_17780, MVE64_00090.
2) Presqualene diphosphate => 4,4'-Diapophytoene. Presqualene diphosphate <=> 4,4'-Diapophytoene + Diphosphate (R09793, EC 2.5.1.96). Catalysed by 4,4'-diapophytoene synthase: MVE64_17780, MVE64_00090.
3) 4,4'-Diapophytoene => 4,4'-Diaponeurosporene. Reaction R07653. No gene is listed for this step.
4) 4,4'-Diaponeurosporene => 4,4'-Diaponeurosporen-4-al. 4,4'-Diaponeurosporene + 2 Reduced acceptor + 2 Oxygen <=> 4,4'-Diaponeurosporen-4-al + 2 Acceptor + 3 H2O (R09727, EC 1.14.99.44). Catalysed by diapolycopene oxygenase: crtI (MVE64_17785), crtI (MVE64_00085).
5) 4,4'-Diaponeurosporen-4-al => 4,4'-Diaponeurosporenic acid. 4,4'-Diaponeurosporen-4-al + Reduced acceptor + Oxygen <=> 4,4'-Diaponeurosporenic acid + Acceptor + H2O (R09728, EC 1.2.99.-). Catalysed by diapolycopene oxygenase: crtI.
6) 4,4'-Diaponeurosporenic acid <=> Glucosyl-4,4'-diaponeurosporenoate (R07655, EC 2.4.1.-). Catalysed by 4,4'-diaponeurosporenoate glycosyltransferase: MVE64_00070.
7) Glucosyl-4,4'-diaponeurosporenoate <=> Staphyloxanthin (R07656, EC 2.3.1.-). Catalysed by glycosyl-4,4'-diaponeurosporenoate acyltransferase: MVE64_00080.

## Further reactions
- 15-cis-Phytoene => all-trans-Phytofluene. 15-cis-Phytoene + Acceptor <=> all-trans-Phytofluene + Reduced acceptor (R09692, EC 1.3.99.28, 1.3.99.29, 1.3.99.31). Catalysed by phytoene desaturase: crtI (MVE64_17770), crtI (MVE64_00075).
- all-trans-Phytofluene => all-trans-zeta-Carotene. all-trans-Phytofluene + Acceptor <=> all-trans-zeta-Carotene + Reduced acceptor (R04787, EC 1.3.99.28, 1.3.99.29, 1.3.99.31). Catalysed by phytoene desaturase: crtI.
- all-trans-zeta-Carotene => all-trans-Neurosporene. all-trans-zeta-Carotene + Reduced acceptor + Oxygen <=> all-trans-Neurosporene + 2 H2O + Acceptor (R04798, EC 1.3.99.26, 1.3.99.28, 1.3.99.31). Catalysed by phytoene desaturase: crtI.
- all-trans-Neurosporene => Lycopene. all-trans-Neurosporene + Reduced acceptor + Oxygen <=> Lycopene + Acceptor + 2 H2O (R04800, EC 1.3.99.26, 1.3.99.31). Catalysed by phytoene desaturase: crtI.
- 4,4'-Diaponeurosporene => 4,4'-Diaponeurosporenic acid. 4,4'-Diaponeurosporene + 3 Reduced acceptor + 3 Oxygen <=> 4,4'-Diaponeurosporenic acid + 3 Acceptor + 4 H2O (R07654). Catalysed by diapolycopene oxygenase: crtI.
- 4,4'-Diapolycopene => 4,4'-Diapolycopenedial. 4,4'-Diapolycopene + 4 Reduced acceptor + 4 Oxygen <=> 4,4'-Diapolycopenedial + 4 Acceptor + 6 H2O (R09671, EC 1.14.99.44). Catalysed by diapolycopene oxygenase: crtI.

The pathway described above: Carotenoid biosynthesis - Metabacillus endolithicus
KEGG pathway menl00906
Class: Metabolism > Metabolism of terpenoids and polyketides
